XMP biosynthesis via de novo pathway in Vreelandella aquamarina

Class: Purine metabolism. Proteins placed by automatic annotation (unreviewed entries).

Sub-pathway: XMP from IMP
Step 1 of 1: IMP dehydrogenase (EC 1.1.1.205). Genes: guaB (HMEPL2_33230, A0A6F8XFL7)
  IMP + NAD(+) + H2O = XMP + NADH + H(+) [RHEA:11708]
